Photosynthesis > photophosphorylation > photosystem II > assembly > HCF244-OHP assembly factor complex
Populus trichocarpa, MapMan bin assignment (PLAZA 5.0)

Identifier: 1.1.1.3.7
Parent bin: Photosynthesis > photophosphorylation > photosystem II > assembly
Child terms with annotated genes: Photosynthesis > photophosphorylation > photosystem II > assembly > HCF244-OHP assembly factor complex > scaffold component HCF244 (2); Photosynthesis > photophosphorylation > photosystem II > assembly > HCF244-OHP assembly factor complex > component OHP1 (1); Photosynthesis > photophosphorylation > photosystem II > assembly > HCF244-OHP assembly factor complex > component OHP2 (2)

Photosynthesis > photophosphorylation > photosystem II > assembly > HCF244-OHP assembly factor complex > scaffold component HCF244 (2):
- LOC18102176 (protein HIGH CHLOROPHYLL FLUORESCENCE PHENOTYPE 244, chloroplastic)
- LOC7466815 (protein HIGH CHLOROPHYLL FLUORESCENCE PHENOTYPE 244, chloroplastic)

Photosynthesis > photophosphorylation > photosystem II > assembly > HCF244-OHP assembly factor complex > component OHP1 (1):
- LOC7454943 (light-harvesting complex-like protein OHP1, chloroplastic)

Photosynthesis > photophosphorylation > photosystem II > assembly > HCF244-OHP assembly factor complex > component OHP2 (2):
LOC7468765 LOC7469244
